A KEGG organism pathway
Organism: Rhizobium lentis (Prokaryotes > Bacteria > Alphaproteobacteria > Rhizobium)
Genes are placed on KEGG's reference pathway by orthology. The organism may not use every step.

## Reaction sequence 1
1) L-Serine <=> O-Acetyl-L-serine. L-Serine + Acetyl-CoA <=> O-Acetyl-L-serine + CoA (R00586, EC 2.3.1.30). Catalysed by serine O-acetyltransferase: cysE (J0663_06085), cysE (J0663_18915).
2) O-Acetyl-L-serine + Hydrogen sulfide => L-Cysteine. O-Acetyl-L-serine + Hydrogen sulfide <=> L-Cysteine + Acetate (R00897, EC 2.5.1.47). Catalysed by cysteine synthase: cysK (J0663_10375), J0663_17870.

## Reaction sequence 2 (genes listed for only part of it)
1) L-Aspartate => 4-Phospho-L-aspartate. ATP + L-Aspartate <=> ADP + 4-Phospho-L-aspartate (R00480, EC 2.7.2.4). Catalysed by aspartate kinase: J0663_06715.
2) 4-Phospho-L-aspartate => L-Aspartate 4-semialdehyde. L-Aspartate 4-semialdehyde + Orthophosphate + NADP+ <=> 4-Phospho-L-aspartate + NADPH + H+ (R02291, EC 1.2.1.11). Catalysed by aspartate-semialdehyde dehydrogenase: J0663_08525, J0663_30880.
3) L-Aspartate 4-semialdehyde <=> L-Homoserine. L-Homoserine + NAD+ <=> L-Aspartate 4-semialdehyde + NADH + H+ (R01773, EC 1.1.1.3). Catalysed by homoserine dehydrogenase: J0663_18405. Alternatively: L-Homoserine + NADP+ <=> L-Aspartate 4-semialdehyde + NADPH + H+ (R01775, EC 1.1.1.3). Catalysed by homoserine dehydrogenase: J0663_18405.
4) L-Homoserine <=> O-Succinyl-L-homoserine. Succinyl-CoA + L-Homoserine <=> CoA + O-Succinyl-L-homoserine (R01777, EC 2.3.1.46). Catalysed by homoserine O-acetyltransferase/O-succinyltransferase: J0663_30780; homoserine O-succinyltransferase/O-acetyltransferase: J0663_08180.
5) O-Succinyl-L-homoserine => L-Cystathionine. Reaction R03260. No gene is listed for this step.
6) From the product of step 3: L-Homoserine => O-Phospho-L-homoserine. Reaction R01771. No gene is listed for this step.
7) O-Phospho-L-homoserine => L-Cystathionine. Reaction R13363. No gene is listed for this step.
8) L-Cystathionine => L-Homocysteine. L-Cystathionine + H2O <=> L-Homocysteine + Ammonia + Pyruvate (R01286, EC 4.4.1.13). Catalysed by cysteine-S-conjugate beta-lyase: J0663_18895.
9) L-Homocysteine => L-Methionine. 5-Methyltetrahydrofolate + L-Homocysteine <=> Tetrahydrofolate + L-Methionine (R00946, EC 2.1.1.13). Catalysed by 5-methyltetrahydrofolate--homocysteine methyltransferase: metH (J0663_02040).

## Reaction sequence 3 (genes listed for only part of it)
1) L-Methionine => S-Adenosyl-L-methionine. Orthophosphate + Diphosphate + S-Adenosyl-L-methionine <=> ATP + L-Methionine + H2O (R00177, EC 2.5.1.6). Catalysed by S-adenosylmethionine synthetase: J0663_10625.
2) S-Adenosyl-L-methionine => S-Adenosyl-L-homocysteine. S-Adenosyl-L-methionine + DNA cytosine <=> S-Adenosyl-L-homocysteine + 5-Methylcytosine in DNA (R04858, EC 2.1.1.37). Catalysed by DNA (cytosine-5)-methyltransferase 1: J0663_18575.
3) S-Adenosyl-L-homocysteine => L-Homocysteine. S-Adenosyl-L-homocysteine + H2O <=> Adenosine + L-Homocysteine (R00192, EC 3.13.2.1). Catalysed by adenosylhomocysteinase: J0663_08815, J0663_12730.
4) L-Serine + L-Homocysteine => L-Cystathionine. Reaction R01290. No gene is listed for this step.

## Further reactions
- 5'-Methylthioadenosine => 5-Methylthio-D-ribose. 5'-Methylthioadenosine + H2O <=> Adenine + 5-Methylthio-D-ribose (R01401, EC 3.2.2.9). Catalysed by adenosylhomocysteine nucleosidase: J0663_10245.
- 5'-Methylthioadenosine => S-Methyl-5-thio-D-ribose 1-phosphate. 5'-Methylthioadenosine + Orthophosphate <=> Adenine + S-Methyl-5-thio-D-ribose 1-phosphate (R01402, EC 2.4.2.28). Catalysed by purine-nucleoside/S-methyl-5'-thioadenosine phosphorylase / adenosine deaminase: pgeF (J0663_02615).
- 4-Methylthio-2-oxobutanoic acid => L-Methionine. 4-Methylthio-2-oxobutanoic acid + L-Glutamate <=> L-Methionine + 2-Oxoglutarate (R07396, EC 2.6.1.57). Catalysed by aromatic-amino-acid transaminase: J0663_23305.
- S-Adenosyl-L-homocysteine => S-Ribosyl-L-homocysteine. S-Adenosyl-L-homocysteine + H2O <=> S-Ribosyl-L-homocysteine + Adenine (R00194, EC 3.2.2.9). Catalysed by adenosylhomocysteine nucleosidase: J0663_10245.
- L-Methionine => Methanethiol. L-Methionine + H2O <=> Methanethiol + Ammonia + 2-Oxobutanoate (R00654, EC 4.4.1.11). Catalysed by methionine-gamma-lyase: J0663_25065, J0663_30340.
- Methanethiol => L-Methionine. O-Acetyl-L-homoserine + Methanethiol <=> L-Methionine + Acetate (R00651, EC 2.5.1.49). Catalysed by O-acetylhomoserine (thiol)-lyase: J0663_16815.
- S-Adenosyl-L-methionine => N-Acyl-L-homoserine lactone + 5'-Methylthioadenosine. Acyl-[acyl-carrier protein] + S-Adenosyl-L-methionine <=> Acyl-carrier protein + 5'-Methylthioadenosine + N-Acyl-L-homoserine lactone (R08940, EC 2.3.1.184). Catalysed by acyl homoserine lactone synthase: J0663_02125; acyl homoserine lactone synthase: J0663_23995; acyl homoserine lactone synthase: J0663_30110.
- L-Homoserine => O-Acetyl-L-homoserine. Acetyl-CoA + L-Homoserine <=> CoA + O-Acetyl-L-homoserine (R01776, EC 2.3.1.31). Catalysed by homoserine O-acetyltransferase/O-succinyltransferase: J0663_30780; homoserine O-succinyltransferase/O-acetyltransferase: J0663_08180.
- O-Acetyl-L-homoserine => L-Homocysteine. O-Acetyl-L-homoserine + Hydrogen sulfide <=> L-Homocysteine + Acetate (R01287, EC 2.5.1.49). Catalysed by O-acetylhomoserine (thiol)-lyase: J0663_16815.
- O-Acetyl-L-homoserine => L-Homocysteine. O-Acetyl-L-homoserine + Thiosulfate + Thioredoxin + H+ <=> L-Homocysteine + Sulfite + Thioredoxin disulfide + Acetate (R02026). Catalysed by O-acetylhomoserine (thiol)-lyase: J0663_16815.
- 2-Oxobutanoate <=> (S)-2-Aminobutanoate. (S)-2-Aminobutanoate + 2-Oxoglutarate <=> 2-Oxobutanoate + L-Glutamate (R10991, EC 2.6.1.42). Catalysed by branched-chain amino acid aminotransferase: J0663_01195, J0663_14790.
- (S)-2-Aminobutanoate => gamma-L-Glutamyl-L-2-aminobutyrate. ATP + L-Glutamate + (S)-2-Aminobutanoate <=> ADP + Orthophosphate + gamma-L-Glutamyl-L-2-aminobutyrate (R10993, EC 6.3.2.2). Catalysed by glutamate---cysteine ligase: J0663_12705.
- O-Succinyl-L-homoserine => L-Homocysteine. O-Succinyl-L-homoserine + Hydrogen sulfide <=> L-Homocysteine + Succinate (R01288, EC 2.5.1.-). Catalysed by O-succinylhomoserine sulfhydrylase: J0663_11360.
- L-Cysteine <=> Pyruvate. L-Cysteine + H2O <=> Hydrogen sulfide + Pyruvate + Ammonia (R00782, EC 4.4.1.13). Catalysed by cysteine-S-conjugate beta-lyase: J0663_18895.
- 3-Sulfino-L-alanine => 3-Sulfinylpyruvate. 3-Sulfino-L-alanine + 2-Oxoglutarate <=> 3-Sulfinylpyruvate + L-Glutamate (R02619, EC 2.6.1.1). Catalysed by aspartate aminotransferase: J0663_02495, J0663_29465.
- Mercaptopyruvate => Pyruvate. Mercaptopyruvate + Thioredoxin <=> Hydrogen sulfide + Pyruvate + Thioredoxin disulfide (R03105, EC 2.8.1.2). Catalysed by thiosulfate/3-mercaptopyruvate sulfurtransferase: sseA (J0663_17860).
- L-Cysteine <=> Mercaptopyruvate. L-Cysteine + 2-Oxoglutarate <=> Mercaptopyruvate + Glutamate (R00896, EC 2.6.1.1). Catalysed by aspartate aminotransferase: J0663_02495, J0663_29465.
- L-Cysteate <=> 3-Sulfopyruvate. L-Cysteate + 2-Oxoglutarate <=> 3-Sulfopyruvate + L-Glutamate (R02433, EC 2.6.1.1). Catalysed by aspartate aminotransferase: J0663_02495, J0663_29465.
- L-Cystine => Thiocysteine. L-Cystine + H2O <=> Pyruvate + Ammonia + Thiocysteine (R02408, EC 4.4.1.13). Catalysed by cysteine-S-conjugate beta-lyase: J0663_18895.
- L-Serine => Dehydroalanine. L-Serine <=> Dehydroalanine + H2O (R00590, EC 4.3.1.17). Catalysed by L-serine dehydratase: J0663_20520; L-serine/L-threonine ammonia-lyase: J0663_08480.
- O-Phospho-L-serine <=> 3-Phosphonooxypyruvate. O-Phospho-L-serine + 2-Oxoglutarate <=> 3-Phosphonooxypyruvate + L-Glutamate (R04173, EC 2.6.1.52). Catalysed by phosphoserine aminotransferase: J0663_05120.
- 3-Phosphonooxypyruvate <=> 3-Phospho-D-glycerate. 3-Phospho-D-glycerate + NAD+ <=> 3-Phosphonooxypyruvate + NADH + H+ (R01513, EC 1.1.1.95). Catalysed by D-3-phosphoglycerate dehydrogenase / 2-oxoglutarate reductase: J0663_05115, J0663_14115, J0663_23750.
- O-Phospho-L-serine => L-Cysteine. O-Phospho-L-serine + Hydrogen sulfide <=> L-Cysteine + Orthophosphate (R07274, EC 2.5.1.47). Catalysed by cysteine synthase: cysK, J0663_17870.
- 1-Aminocyclopropane-1-carboxylate => 2-Oxobutanoate. 1-Aminocyclopropane-1-carboxylate + H2O <=> 2-Oxobutanoate + Ammonia (R00997, EC 3.5.99.7). Catalysed by 1-aminocyclopropane-1-carboxylate deaminase: J0663_02415, J0663_29835.
- (2R)-3-Sulfolactate <=> 3-Sulfopyruvate. (2R)-3-Sulfolactate + NAD+ <=> 3-Sulfopyruvate + NADH + H+ (R07136, EC 1.1.1.37). Catalysed by malate dehydrogenase: mdh (J0663_07425).

## Compounds on the reference map, across all species
S-Adenosyl-L-methionine; S-Adenosyl-L-homocysteine; Pyruvate; L-Alanine; L-Aspartate; Glutathione; Sulfate; L-Serine; L-Methionine; Sulfite; L-Cysteine; 2-Oxobutanoate; L-Homocysteine; 5'-Methylthioadenosine; 3-Phospho-D-glycerate; L-Homoserine; Hydrogen sulfide; Methanethiol; L-Aspartate 4-semialdehyde; L-Cystine; L-Cysteate; 3-Sulfino-L-alanine; D-Cysteine; Mercaptopyruvate; O-Acetyl-L-serine; O-Phospho-L-serine; O-Acetyl-L-homoserine; O-Phospho-L-homoserine; O-Succinyl-L-homoserine; S-Adenosylmethioninamine; 4-Methylthio-2-oxobutanoic acid; 1-Aminocyclopropane-1-carboxylate; L-Homocystine; Thiocysteine; Dehydroalanine; L-Cystathionine; (S)-2-Aminobutanoate; L-Methionine S-oxide; 4-Phospho-L-aspartate; 5-Methylthio-D-ribose; N-Formylmethionine; 3-Phosphonooxypyruvate; S-Inosyl-L-homocysteine; S-Ribosyl-L-homocysteine; S-Methyl-5-thio-D-ribose 1-phosphate; S-Methyl-5-thio-D-ribulose 1-phosphate; Nicotianamine; Aminoacyl-L-methionine; S-Glutathionyl-L-cysteine; 3-Sulfinylpyruvate; 3-Sulfopyruvate; 3-Mercaptolactate; S-Sulfo-L-cysteine; Ethylene; 3-(Methylthio)propanoate; Sulfur dioxide; 1-Deoxy-D-xylulose 5-phosphate; HSO3-; (S)-3-Sulfolactate; (2R)-3-Sulfolactate; 1,2-Dihydroxy-5-(methylthio)pent-1-en-3-one; 2,3-Diketo-5-methylthiopentyl-1-phosphate; 2-Hydroxy-3-keto-5-methylthiopentenyl-1-phosphate; N-Acyl-L-homoserine lactone; 5'-S-Methyl-5'-thioinosine; gamma-L-Glutamyl-L-2-aminobutyrate; Ophthalmate; S-Methyl-1-thio-D-xylulose 5-phosphate

The pathway described above: Cysteine and methionine metabolism - Rhizobium lentis
KEGG pathway rln00270
Class: Metabolism > Amino acid metabolism

Cysteine and methionine are sulfur-containing amino acids. Cysteine is synthesized from serine through different pathways in different organism groups. In bacteria and plants, cysteine is converted from serine (via acetylserine) by transfer of hydrogen sulfide. In animals, methionine-derived homocysteine is used as sulfur source and its condensation product with serine (cystathionine) is converted to cysteine. Cysteine is metabolized to pyruvate in multiple routes. Methionine is an essential amino acid, which animals cannot synthesize. In bacteria and plants, methionine is synthesized from aspartate. S-Adenosylmethionine (SAM), synthesized from methionine and ATP, is a methyl group donor in many important transfer reactions including DNA methylation for regulation of gene expression. SAM may also be used to regenerate methionine in the methionine salvage pathway.

## Modules complete in this genome
- Cysteine biosynthesis, serine => cysteine (M00021)

## Related pathways
- Glycolysis / Gluconeogenesis; Alanine, aspartate and glutamate metabolism; Glycine, serine and threonine metabolism; Valine, leucine and isoleucine biosynthesis; Taurine and hypotaurine metabolism; Glutathione metabolism; Pyruvate metabolism; Propanoate metabolism; Pantothenate and CoA biosynthesis; Terpenoid backbone biosynthesis; Sulfur metabolism
